One subsystem of AGORA2 Staphylococcus simulans ACS 120 V Sch1, a genome-scale metabolic model of Staphylococcus simulans ACS 120 V Sch1, version 2.01: 5 reactions and 3 genes.

1. 4-(cytidine 5-diphospho)-2-C-methyl-D-erythritol kinase, EC 2.7.1.148
   4-(cytidine 5-diphospho)-2-C-methyl-D-erythritol + ATP => 2-phospho-4-(cytidine 5-diphospho)-2-C-methyl-D-erythritol + ADP + H+  (cytosol)
   Genes: g.28050.CDS.2159
   MetaNetX MNXR1102

2. geranylgeranyltranstransferase, EC 2.5.1.81
   2-trans,6-trans,10-trans-geranylgeranyl diphosphate(3-) + Isopentenyl diphosphate => all-trans-Pentaprenyl diphosphate + Diphosphate  (cytosol)
   Genes: g.28050.CDS.1473 or g.28050.CDS.1682
   MetaNetX MNXR71442

3. trans-pentaprenyltranstransferase, EC 2.5.1.90
   Isopentenyl diphosphate + all-trans-Pentaprenyl diphosphate => all-trans-Hexaprenyl diphosphate + Diphosphate  (cytosol)
   Genes: g.28050.CDS.1473 or g.28050.CDS.1682
   MetaNetX MNXR74519

4. trans-hexaprenyltranstransferase, EC 2.5.1.30
   all-trans-Hexaprenyl diphosphate + Isopentenyl diphosphate => all-trans-Heptaprenyl diphosphate + Diphosphate  (cytosol)
   Genes: g.28050.CDS.1473 and g.28050.CDS.1682
   MetaNetX MNXR69238

5. all-trans-Heptaprenyltransferase, EC 2.5.1.90
   all-trans-Heptaprenyl diphosphate + Isopentenyl diphosphate => all-trans-Octaprenyl diphosphate + Diphosphate  (cytosol)
   MetaNetX MNXR74518

Subsystem: Terpenoid backbone biosynthesis